Lipid A biosynthesis in Syntrophobotulus glycolicus DSM 8271

Genome GCF_000190635.1 (Clostridia); 1 of 9 orthologous groups present.

- LpxD, UDP-3-O-[3-hydroxymyristoyl] glucosamine N-acyltransferase (COG1044; EC 2.3.1.191): SGLY_RS07770 (WP_169312020.1, 213 aa), SGLY_RS15080 (WP_013626049.1, 288 aa)
Not found in this genome: LpxA (COG1043), LpxC (COG0774), LpxB (COG0763), LpxK (COG1663), KdsA (COG2877), KdsB (COG1212), KdtA (COG1519), LpxP (COG1560)
